# External stimuli response > salinity > SOS (Salt Overly Sensitive) signalling pathway > pyridoxal kinase (SOS4/SNO1)

Organism: Micromonas commoda
Source: MapMan bin assignment (PLAZA 5.0)

Genes assigned to this bin (1):
- MCO05G093

Identifier: 26.6.1.3
Parent bin: External stimuli response > salinity > SOS (Salt Overly Sensitive) signalling pathway
